Carbohydrate-active enzymes of one genome, by CAZy family (locus or protein name [GenBank protein]).
Glycoside Hydrolases (GH) in 50 proteins; GlycosylTransferases (GT) in 38 proteins; Carbohydrate Esterases (CE) in 1 proteins; Auxiliary Activitys (AA) in 1 proteins; Carbohydrate-Binding Modules (CBM) in 12 proteins

GH1
  C1T23_02337 (Bgla_4) [AUS73024.1]
  C1T23_01873 (Bglh_4) [AUS72561.1]
  C1T23_01869 (Bglh_2) [AUS72557.1]
  C1T23_01551 (Bgla_3) [AUS72243.1]
  C1T23_01872 (Bglh_3) [AUS72560.1]
  C1T23_01267 (Bgla_2) [AUS71963.1]
  C1T23_01450 (BglC) [AUS72142.1]
  C1T23_00059 (Bglh_1) [AUS70790.1]
  C1T23_01266 (Bgla_1) [AUS71962.1]
GH2
  C1T23_01841 (LacL) [AUS72529.1]
GH13
  C1T23_01988 (ApU) [AUS72676.1]
  C1T23_02121 (AmyB) [AUS72808.1]
  C1T23_02184 (TreA) [AUS72871.1]
  C1T23_02134 (Mall_5) [AUS72821.1]
  C1T23_02116 (Mall_3) [AUS72803.1]
  C1T23_01641 (Mall_2) [AUS72333.1]
  C1T23_02131 (Mall_4) [AUS72818.1]
  C1T23_00903 (Mall_1) [AUS71607.1]
GH25
  C1T23_01516 [AUS72208.1]
  C1T23_00605 [AUS71334.1]
  C1T23_01297 [AUS71989.1]
  C1T23_00030 (LyC) [AUS70764.1]
  C1T23_02887 (AcM) [AUS73555.1]
  C1T23_00350 [AUS71080.1]
GH25+CBM50
  C1T23_00960 [AUS71664.1]
GH31
  C1T23_01879 [AUS72567.1]
GH32
  C1T23_02129 (ScrB) [AUS72816.1]
GH36
  C1T23_02127 (Agask_2) [AUS72814.1]
  C1T23_01844 (Agask_1) [AUS72532.1]
GH38
  C1T23_01656 (MngB) [AUS72348.1]
GH42
  C1T23_01828 (GanA) [AUS72516.1]
GH65
  C1T23_00318 (Malp_1) [AUS71048.1]
  C1T23_01876 (Trep_1) [AUS72564.1]
  C1T23_02123 (Malp_2) [AUS72810.1]
  C1T23_01992 (TrepP) [AUS72680.1]
GH73
  C1T23_02870 (Lytg_3) [AUS73538.1]
  C1T23_01156 (Lytg_1) [AUS71852.1]
  C1T23_01567 (Lytg_2) (fragment) [AUS72259.1]
GH78
  C1T23_01830 [AUS72518.1]
  C1T23_01832 [AUS72520.1]
GH85+CBM32
  C1T23_02124 [AUS72811.1]
GH126
  C1T23_02549 [AUS73226.1]
GH170
  C1T23_01258 [AUS71954.1]
  C1T23_01868 [AUS72556.1]
GHnc
  C1T23_00970 [AUS71674.1]
  C1T23_00612 (Iap_1) [AUS71341.1]
GT2
  C1T23_01271 (EpsH) [AUS71967.1]
  C1T23_00715 (Pgac_2) [AUS71444.1]
  C1T23_02909 (WfgD) [AUS73576.1]
  C1T23_02927 [AUS73594.1]
  C1T23_00145 (Pgac_1) [AUS70876.1]
  C1T23_02926 (Glft2) [AUS73593.1]
  C1T23_00401 (fragment) [AUS71131.1]
  C1T23_00089 (YkoT) [AUS70820.1]
  C1T23_02313 (SunS) [AUS73000.1]
  C1T23_00404 (fragment) [AUS71134.1]
  C1T23_00596 [AUS71326.1]
  C1T23_02552 (Icaa_2) [AUS73229.1]
  C1T23_00678 (WbnJ) [AUS71407.1]
  C1T23_01212 (Icaa_1) [AUS71908.1]
GT4
  C1T23_00680 [AUS71409.1]
  C1T23_01321 (Gtf1_2) [AUS72013.1]
  C1T23_01166 (PglH) [AUS71862.1]
  C1T23_02976 [AUS73643.1]
  C1T23_00681 (WbnH) [AUS71410.1]
  C1T23_02977 (CpoA) [AUS73644.1]
  C1T23_02912 (GlgM) [AUS73579.1]
  C1T23_03009 (Tage_2) [AUS73660.1]
  C1T23_01320 (Gtf1_1) [AUS72012.1]
  C1T23_03015 (Tage_3) [AUS73666.1]
  C1T23_01046 (Tage_1) [AUS71743.1]
  C1T23_03016 (Gtf1_3) [AUS73667.1]
GT5
  C1T23_01986 (GlgA) [AUS72674.1]
GT26
  C1T23_02438 (TagA) [AUS73116.1]
GT28
  C1T23_00761 (MurG) [AUS71490.1]
GT35
  C1T23_01987 (GlgP) [AUS72675.1]
GT51
  C1T23_00338 (PonA) [AUS71068.1]
  C1T23_00068 (PbpF) [AUS70799.1]
GT111
  C1T23_02934 [AUS73601.1]
GT119
  C1T23_00713 (FtsW) [AUS71442.1]
  C1T23_00924 (Roda_2) [AUS71628.1]
  C1T23_00601 (Roda_1) [AUS71331.1]
GT125
  C1T23_02931 [AUS73598.1]
GT131
  C1T23_02910 [AUS73577.1]
CE9
  C1T23_02436 (NagA) [AUS73114.1]
AA10
  C1T23_00293 (GbpA) [AUS71023.1]
CBM34+GH13
  C1T23_01249 (BbmA) [AUS71945.1]
CBM48+GH13
  C1T23_01983 (GlgB) [AUS72671.1]
CBM50
  C1T23_01323 (LytN) [AUS72015.1]
  C1T23_02218 (Iap_2) [AUS72905.1]
  C1T23_02217 (Isaa_3) [AUS72904.1]
  C1T23_01792 [AUS72481.1]
  C1T23_00447 [AUS71177.1]
CBM50+CBM50
  C1T23_00732 (LytE) [AUS71461.1]
CBM50+GHnc
  C1T23_01453 (Isaa_1) [AUS72145.1]
  C1T23_01454 (Isaa_2) [AUS72146.1]

Together, these records describe Lactiplantibacillus plantarum LM1004.